# Streptomycin biosynthesis - Buttiauxella agrestis
KEGG pathway bage00521
Organism: Buttiauxella agrestis (Prokaryotes > Bacteria > Enterobacteria > Buttiauxella)
Projected from a reference pathway through KEGG orthologs, so not all of it need apply to this organism.
Only part of this genome's gene assignments is listed here.
Class: Metabolism > Biosynthesis of other secondary metabolites

dTDP-L-Rha biosynthesis, Glc-1P => dTDP-L-Rha (module M00793, partly present)
1. D-Glucose 1-phosphate => dTDP-glucose. dTTP + D-Glucose 1-phosphate <=> Diphosphate + dTDP-glucose (R02328, EC 2.7.7.24). Catalysed by glucose-1-phosphate thymidylyltransferase: rfbA (BADSM9389_15070).
2. dTDP-glucose => dTDP-4-oxo-6-deoxy-D-glucose. dTDP-glucose <=> dTDP-4-oxo-6-deoxy-D-glucose + H2O (R06513, EC 4.2.1.46). Catalysed by dTDP-glucose 4,6-dehydratase: rfbB (BADSM9389_15060).
3. dTDP-4-oxo-6-deoxy-D-glucose => dTDP-4-dehydro-beta-L-rhamnose. Reaction R06514.
4. dTDP-4-dehydro-beta-L-rhamnose => dTDP-L-rhamnose. Reaction R02777.

Further reactions
  D-Glucose 1-phosphate <=> D-Glucose 6-phosphate (R08639, EC 5.4.2.2). Catalysed by phosphoglucomutase: BADSM9389_29270.
  1D-myo-Inositol 3-phosphate => myo-Inositol. 1D-myo-Inositol 3-phosphate + H2O <=> myo-Inositol + Orthophosphate (R01187, EC 3.1.3.25). Catalysed by myo-inositol-1(or 4)-monophosphatase: BADSM9389_10690.
  D-Glucose => D-Glucose 6-phosphate. ATP + D-Glucose <=> ADP + D-Glucose 6-phosphate (R00299, EC 2.7.1.2). Catalysed by glucokinase: BADSM9389_11780.
